Organism: Sorghum bicolor
Source: MapMan bin assignment (PLAZA 5.0)

Genes assigned to this bin (8):
LOC8074610, LOC8063617, LOC8082609, LOC8083804, LOC8072394, LOC8063619, LOC8082608, LOC8085068

MapMan bin: Solute transport > carrier-mediated transport > MFS superfamily > SP family > monosaccharide transporter (ERD6)
Identifier: 24.2.2.1.5
Parent bin: Solute transport > carrier-mediated transport > MFS superfamily > SP family
